Organism: Bombyx mandarina. Proteins placed by automatic annotation (unreviewed entries).

Other members. Genes: LOC114248254 (A0A6J2K8F5)

Pathway: 5-phospho-alpha-D-ribose 1-diphosphate biosynthesis (metabolic intermediate biosynthesis) in Bombyx mandarina.
